MapMan bin: Vesicle trafficking > post-Golgi trafficking > vesicle tethering > Golgin-mediated tethering > golgin (GC5/TMF)
Species: Marchantia polymorpha
Database: MapMan bin assignment (PLAZA 5.0)
Identifier: 22.3.4.10.6
Parent bin: Vesicle trafficking > post-Golgi trafficking > vesicle tethering > Golgin-mediated tethering

Genes assigned to this bin (1):
- Mapoly0013s0180
